Pathway: Drug metabolism - cytochrome P450 - Ammodytes marinus (lesser sand-eel)
KEGG pathway ammm00982
Organism: Ammodytes marinus (lesser sand-eel)
Genes are placed on KEGG's reference pathway by orthology. The organism may not use every step.
Only part of this genome's gene assignments is listed here.
Class: Metabolism > Xenobiotics biodegradation and metabolism

[Reactions]
  Aldophosphamide => 4-Glutathionyl cyclophosphamide. Aldophosphamide + Glutathione <=> 4-Glutathionyl cyclophosphamide + H2O (R08280, EC 2.5.1.18). Catalysed by glutathione S-transferase kappa 1: LOC307259760 (307259760).
